phosphatidylcholine biosynthesis

Organism: Drosophila melanogaster
Source: FlyCyc (gene list; steps from MetaCyc) (computationally predicted pathway/genome database)

Reactions in order:
1. choline + ATP => H+ + phosphocholine + ADP (EC 2.7.1.32; CHOLINE-KINASE-RXN)
2. H+ + phosphocholine + CTP => CDP-choline + diphosphate (EC 2.7.7.15; 2.7.7.15-RXN)
3. a 1,2-diacyl-sn-glycerol + CDP-choline => a phosphatidylcholine + CMP + H+ (EC 2.7.8.2; RXN-5781)

Genes (2): Pcyt1, Pcyt2

Identifier: PWY3O-450
Synonyms: CDP-choline pathway; Kennedy pathway
Pathway class: Phosphatidylcholine Biosynthesis
Part of: superpathway of phospholipid biosynthesis II (plants); superpathway of phosphatidylcholine biosynthesis
Expected taxonomic range: Spirochaetia; Eukaryota
References: PMID 20656373, 2925673, 11115895, 16246068, 16666397, 16666464, 17010666, 20503434, 14756787, 18204095, 14663079, 8934624, 24329598, 438165, 10858449, 15147879, 7998981

Summary (from the reference record of this pathway):
General Background

Phosphatidylcholine is one of the major constituents of membrane phospholipids in eukaryotes (see superpathway of phospholipid biosynthesis II (plants)). It is also present in the membranes of some bacteria. The phosphatidylcholine biosynthetic pathways vary among different organisms.

At least four alternative routes have been reported in plants (see 1-4 below, [PMID 16666397, 16666464, 11115895, 7998981, 15147879]). Additional routes were reported in animals and yeast (see 1 and 5 below, [PMID 438165, 16246068] and reviewed in [PMID 18204095, 17010666]) and bacteria (see 1, 5, 6 and 7 below, [PMID 10858449, 14756787] and reviewed in [PMID 14663079, 20656373]).

1) The first pathway (depicted here) is a branch of the Kennedy pathway for the de novo biosynthesis of phosphatidylethanolamine (an L-1-phosphatidylethanolamine) and phosphatidylcholine (a phosphatidylcholine) in eukaryotes (reviewed in [PMID 20503434]) (see also phosphatidylethanolamine biosynthesis II).

2) The second pathway (phosphatidylcholine biosynthesis II) depends on three consecutive N-methylation steps that are carried out on phospho-bases, phosphoethanolamine, phospho-N-methylethanolamine, and phospho-N-dimethylethanolamine.

3) The third pathway (phosphatidylcholine biosynthesis III) depends on an initial N-methylation with phospho-base phosphoethanolamine, and followed by two downstream N-methylations on phosphatidyl-bases, phosphatidyl-N-methylethanolamine and phosphatidyl-N-dimethylethanolamine. In plants, phosphatidyl-N-methylethanolamine is believed to be derived from CDP-methylethanolamine, whereas in animals, it is a direct methylation product from phosphatidylethanolamine [PMID 438165].

4) The fourth pathway (phosphatidylcholine biosynthesis IV) depends on two N-methylations with phospho-base phosphoethanolamine and phospho-N-methylethanolamine, followed by a downstream N-methylation on phosphatidyl-base phosphatidyl-N-dimethylethanolamine.

5) The fifth pathway (phosphatidylcholine biosynthesis V) depends on the direct conversion of the phosphatidyl-base phosphatidylethanolamine to phosphatidylcholine by successive methylations.

6) The sixth pathway (phosphatidylcholine biosynthesis VI) involves a one-step direct condensation of choline with CDP-diacylglycerol to form phosphatidylcholine by the bacterial enzyme phosphatidylcholine synthase (EC 2.7.8.24).

7) The seventh pathway (phosphatidylcholine biosynthesis VII) involves bacterial acyl-CoA-dependent acyltransferases that catalyze the two-step acylation of sn-glycero-3-phosphocholine to a phosphatidylcholine [PMID 24329598].

About This Pathway

This pathway depends on choline kinase and on the availability of choline. Animals obtain choline, an essential nutrient, primarily from the diet. They can also produce choline by conversion of phosphatidylethanolamine to phosphatidylcholine (see 5 above) followed by catabolism of phosphatidylcholine to choline (see pathway phospholipases) (reviewed in [PMID 18204095]).

The yeast Saccharomyces cerevisiae also utilizes the pathway shown here, although the methylation pathway shown in phosphatidylcholine biosynthesis V is its primary pathway. In the pathway shown here, either exogenous choline is taken up by active transport, or endogenous choline can be obtained from phosphatidylcholine turnover (reviewed in [PMID 17010666, 16246068]).

It is generally accepted that plants produce phosphatidylcholine via a mixed CDP-choline and methylation pathway (in [PMID 15147879]) (see pathway superpathway of phosphatidylcholine biosynthesis). Choline kinase activity has been reported from a number of plants such as Arabidopsis [PMID 15147879], soybean [PMID 8934624] and castor bean [PMID 2925673]. In Arabidopsis, this pathway is significant when the plants are under salt stress [PMID 2925673].

In addition, this pathway has been identified in the bacterium Treponema denticola [PMID 14756787].
